Pathway: Mismatch repair - Conger conger (European conger)
KEGG pathway ccog03430
Organism: Conger conger (European conger) (Eukaryotes > Animals > Fishes > other Teleostei)
Projected from a reference pathway through KEGG orthologs, so not all of it need apply to this organism.
Class: Genetic Information Processing > Replication and repair

[Genes]
- pold1 (133113890): DNA polymerase delta subunit 1 [K02327; EC 2.7.7.7]
- 133121844: DNA polymerase delta subunit 1 [K02327; EC 2.7.7.7]
- pold2 (133140372): DNA polymerase delta subunit 2 [K02328]
- ssbp1 (133135458): single-strand DNA-binding protein [K03111]
- pold3 (133133144): DNA polymerase delta subunit 3 [K03504]
- pold4 (133130874): DNA polymerase delta subunit 4 [K03505]
- 133141975: proliferating cell nuclear antigen-like [K04802]
- rpa1 (133132736): replication factor A1 [K07466]
- mlh1 (133135447): DNA mismatch repair protein MLH1 [K08734]
- msh2 (133122718): DNA mismatch repair protein MSH2 [K08735]
- msh3 (133141262): DNA mismatch repair protein MSH3 [K08736]
- msh6 (133118711): DNA mismatch repair protein MSH6 [K08737]
- mlh3 (133125031): DNA mismatch repair protein MLH3 [K08739]
- rpa2 (133107328): replication factor A2 [K10739]
- rpa3 (133137397): replication factor A3 [K10740]
- exo1 (133118498): exonuclease 1 [K10746; EC 3.1.-.-]
- lig1 (133137178): DNA ligase 1 [K10747; EC 6.5.1.1, 6.5.1.6, 6.5.1.7]
- rfc1 (133130699): replication factor C subunit 1 [K10754]
- rfc4 (133126866): (RefSeq) replication factor C subunit 4 [K10755]
- rfc2 (133132915): (RefSeq) replication factor C subunit 2 [K10755]
- rfc3 (133133228): (RefSeq) replication factor C subunit 3 [K10756]
- rfc5 (133140761): (RefSeq) replication factor C subunit 5 [K10756]
- pms2 (133117218): DNA mismatch repair protein PMS2 [K10858]
